Protoheme biosynthesis in Dyella psychrodurans

Class: Porphyrin-containing compound metabolism. Proteins placed by automatic annotation (unreviewed entries).

Sub-pathway: protoheme from protoporphyrin-IX
Step 1 of 1: protoporphyrin ferrochelatase (EC 4.98.1.1); coproporphyrin ferrochelatase (EC 4.99.1.9). Genes: hemH (DWU99_11850, A0A370X4U2)
  heme b + 2 H(+) = protoporphyrin IX + Fe(2+) [RHEA:22584]
  Fe-coproporphyrin III + 2 H(+) = coproporphyrin III + Fe(2+) [RHEA:49572]

Not placed at a step:
Other members. Genes: DWU99_19225 (A0A370WXB1)
